Organism: Mus musculus
Source: Rat Genome Database disease ontology annotations
Evidence codes: ISO sequence orthology

Genes annotated directly (1):
- Abcc6 (ATP-binding cassette, sub-family C member 6): ISO from ClinVar PMID:10811882

Disease: Pseudoxanthoma Elasticum, Heterozygous
Identifier: DOID:9006273
Parent terms: is a pseudoxanthoma elasticum
